Alanine and aspartate metabolism in Actinomyces israelii DSM 43320
Subsystem of AGORA2 Actinomyces israelii DSM 43320, a genome-scale metabolic model of Actinomyces israelii DSM 43320, version 2.01. It holds 8 reactions and 9 genes.

- L-alanine + Water + Nicotinamide adenine dinucleotide ⇌ proton + Nicotinamide adenine dinucleotide - reduced + Ammonium + Pyruvate in the cytosol. Alanine dehydrogenase (EC 1.4.1.1), encoded by O145_RS09330.
- L-alanine ⇌ D-alanine in the cytosol. Alanine Racemase (EC 5.1.1.1), encoded by O145_RS01260.
- 2 D-alanine + ATP → ADP + D-Alanyl-D-alanine + proton + hydrogenphosphate in the cytosol. D-alanine--D-alanine ligase (EC 6.3.2.4), no gene assigned.
- L-aspartate + ATP + L-citrulline → AMP + N(omega)-(L-Arginino)succinate + proton + Diphosphate in the cytosol. Argininosuccinate Synthase (EC 6.3.4.5), encoded by O145_RS13480.
- N(omega)-(L-Arginino)succinate ⇌ L-arginine + Fumarate in the cytosol. Argininosuccinate Lyase (EC 4.3.2.1), encoded by O145_RS14900.
- L-aspartate + ATP + L-glutamine + Water → AMP + L-asparagine + L-glutamate + proton + Diphosphate in the cytosol. Asparagine Synthase (Glutamine-Hydrolysing) (EC 6.3.5.4), encoded by O145_RS07390.
- 2-Oxoglutarate + L-aspartate ⇌ L-glutamate + Oxaloacetate in the cytosol. Aspartate Transaminase (EC 2.6.1.1), encoded by O145_RS13955 or O145_RS07875 or O145_RS01690.
- L-aspartate → Fumarate + Ammonium in the cytosol. L-aspartase (EC 4.3.1.1), encoded by O145_RS02250.